Organism: Paracoccus sphaerophysae. Proteins placed by automatic annotation (unreviewed entries).

Sub-pathway: L-threonine from L-aspartate
Step 1 of 5: aspartate kinase (EC 2.7.2.4). Genes: IC63_14750 (A0A099EW64)
  L-aspartate + ATP = 4-phospho-L-aspartate + ADP [RHEA:23776]
Step 2 of 5: aspartate-semialdehyde dehydrogenase (EC 1.2.1.11). Genes: asd (IC63_01300, A0A099FFB5)
  L-aspartate 4-semialdehyde + phosphate + NADP(+) = 4-phospho-L-aspartate + NADPH + H(+) [RHEA:24284]
Step 5 of 5: threonine synthase (EC 4.2.3.1). Genes: IC63_16235 (A0A099EV10)
  O-phospho-L-homoserine + H2O = L-threonine + phosphate [RHEA:10840]

Not placed at a step:
Other members. Genes: IC63_03680 (A0A099FFD3)

Pathway: L-threonine biosynthesis (amino-acid biosynthesis) in Paracoccus sphaerophysae.
